UDP-alpha-D-xylose biosynthesis in Gossypium raimondii

Class: Nucleotide-sugar biosynthesis. Proteins placed by automatic annotation (unreviewed entries).

Sub-pathway: UDP-alpha-D-xylose from UDP-alpha-D-glucuronate
Step 1 of 1: UDP-glucuronate decarboxylase (EC 4.1.1.35). Genes: B456_002G253300 (A0A0D2MFX3), B456_003G134600 (A0A0D2MND6), B456_004G090000 (A0A0D2P946), B456_009G422900 (A0A0D2QXD3), B456_011G256100 (A0A0D2RSX8), B456_009G100900 (A0A0D2RXG6), B456_012G070000 (A0A0D2RZ83)
  UDP-alpha-D-glucuronate + H(+) = UDP-alpha-D-xylose + CO2 [RHEA:23916]

Not placed at a step:
Other members. Genes: B456_007G128200 (A0A0D2P827), B456_002G253300 (A0A0D2QIY3), B456_004G090000 (A0A0D2QUJ5), B456_005G061000 (A0A0D2RGC4), B456_008G145200 (A0A0D2U354), B456_009G422900 (A0A0D2U3M1)
